Sulfur metabolism in Romboutsia lituseburensis DSM 797
Subsystem of EMBL GEMs Romboutsia lituseburensis DSM 797, a genome-scale metabolic model of Romboutsia lituseburensis DSM 797. It holds 6 reactions and 2 genes.
The model file names no subsystems; reactions are grouped by the subsystem or pathway that their identifiers have in BiGG, VMH, KEGG or MetaCyc, so a group may be only a fragment of its pathway.

- Reduced FMN + O2 + Taurine → Aminoacetaldehyde + FMN + H+ + H2O + Sulfite in the cytosol. FMNH2 dependent monooxygenase, no gene assigned.
- Aminoacetaldehyde + H2O + Nicotinamide adenine dinucleotide → Glycine + 2 H+ + Nicotinamide adenine dinucleotide - reduced in the cytosol. Aminoacetaldehyde oxidation, no gene assigned.
- 8 H+ + Sulfite + 3 Ferredoxin (reduced form 4:2) → 3 H2O + Hydrogen sulfide + 3 Ferredoxin (oxidized form 4:2) in the cytosol. Sulfite reductase (ferredoxin dependent), encoded by WP_092725299.1 and WP_092727238.1.
- 2 Reduced glutathione + Thiosulfate ⇌ Oxidized glutathione + Hydrogen sulfide + Sulfite in the cytosol. Thiosulfate Reductase (EC 2.8.1.3), no gene assigned.
- 5 H+ + 3 Nicotinamide adenine dinucleotide phosphate - reduced + Sulfite → 3 H2O + Hydrogen sulfide + 3 Nicotinamide adenine dinucleotide phosphate in the cytosol. Sulfite reductase (NADPH2) (EC 1.8.1.2), encoded by WP_092725299.1 and WP_092727238.1.
- 3 H2O + 3 Nicotinamide adenine dinucleotide phosphate + Methanethiol ⇌ 4 H+ + Methanesulfonate + 3 Nicotinamide adenine dinucleotide phosphate - reduced in the cytosol. Metanesulfonate reductase  NADPH2 (EC 1.8.2.2), no gene assigned.